Organism: Allostigmatella aurantiaca DW4/3-1. Proteins placed by automatic annotation (unreviewed entries).

Sub-pathway: XMP from IMP
Step 1 of 1: IMP dehydrogenase (EC 1.1.1.205). Genes: guaB (STAUR_4323, E3FSJ2)
  IMP + NAD(+) + H2O = XMP + NADH + H(+) [RHEA:11708]

Pathway: XMP biosynthesis via de novo pathway (purine metabolism) in Allostigmatella aurantiaca DW4/3-1.
